# HHIP
Organism: Gallus gallus

Ligands in cell-cell communication lists:
1. DHH: listed by ConnectomeDB2025; inferred from the human pair; PMID 10050855
2. IHH (Indian hedgehog protein): listed by ConnectomeDB2025; inferred from the human pair; PMID 10050855
3. SHH (Sonic hedgehog protein): listed by ConnectomeDB2025; inferred from the human pair; PMID 10050855